Organism: Microbacterium trichothecenolyticum. Proteins placed by automatic annotation (unreviewed entries).

Sub-pathway: dimethylallyl diphosphate from (2E)-4-hydroxy-3-methylbutenyl diphosphate
Step 1 of 1: 4-hydroxy-3-methylbut-2-enyl diphosphate reductase (EC 1.17.7.4). Genes: ispH (RS82_00566, A0A0M2HJ46)
  dimethylallyl diphosphate + 2 oxidized [2Fe-2S]-[ferredoxin] + H2O = (2E)-4-hydroxy-3-methylbut-2-enyl diphosphate + 2 reduced [2Fe-2S]-[ferredoxin] + 2 H(+) [RHEA:24825]
  isopentenyl diphosphate + 2 oxidized [2Fe-2S]-[ferredoxin] + H2O = (2E)-4-hydroxy-3-methylbut-2-enyl diphosphate + 2 reduced [2Fe-2S]-[ferredoxin] + 2 H(+) [RHEA:24488]

Sub-pathway: dimethylallyl diphosphate from isopentenyl diphosphate
Step 1 of 1: isopentenyl-diphosphate Delta-isomerase (EC 5.3.3.2). Genes: idi_1 (RS82_00639, A0A0M2HDJ8)
  isopentenyl diphosphate = dimethylallyl diphosphate [RHEA:23284]

Pathway: dimethylallyl diphosphate biosynthesis (isoprenoid biosynthesis) in Microbacterium trichothecenolyticum.
